Citrate cycle (TCA cycle) - Staphylococcus capitis subsp. capitis
KEGG pathway scap00020
Organism: Staphylococcus capitis subsp. capitis (Prokaryotes > Bacteria > Bacilli > Staphylococcus)
Projected from a reference pathway through KEGG orthologs, so not all of it need apply to this organism.
Class: Metabolism > Carbohydrate metabolism

The citrate cycle (TCA cycle, Krebs cycle) is an important aerobic pathway for the final steps of the oxidation of carbohydrates and fatty acids. The cycle starts with acetyl-CoA, the activated form of acetate, derived from glycolysis and pyruvate oxidation for carbohydrates and from beta oxidation of fatty acids. The two-carbon acetyl group in acetyl-CoA is transferred to the four-carbon compound of oxaloacetate to form the six-carbon compound of citrate. In a series of reactions two carbons in citrate are oxidized to CO2 and the reaction pathway supplies NADH for use in the oxidative phosphorylation and other metabolic processes. The pathway also supplies important precursor metabolites including 2-oxoglutarate. At the end of the cycle the remaining four-carbon part is transformed back to oxaloacetate. According to the genome sequence data, many organisms seem to lack genes for the full cycle, but contain genes for specific segments.

Citrate cycle (TCA cycle, Krebs cycle) (module M00009, complete in this genome):
(1) Acetyl-CoA + Oxaloacetate <=> Citrate. Citrate + CoA <=> Acetyl-CoA + H2O + Oxaloacetate (R00351, EC 2.3.3.5). Catalysed by 2-methylcitrate synthase: citZ (AYP1020_0976).
(2) Citrate <=> Isocitrate. Citrate <=> cis-Aconitate + H2O (R01325, EC 4.2.1.3). Catalysed by aconitate hydratase A / 2-methylisocitrate dehydratase: acnA (AYP1020_0658). Then: Isocitrate <=> cis-Aconitate + H2O (R01900, EC 4.2.1.3). Catalysed by aconitate hydratase A / 2-methylisocitrate dehydratase: acnA. Alternatively: Citrate <=> Isocitrate (R01324, EC 4.2.1.3). Catalysed by aconitate hydratase A / 2-methylisocitrate dehydratase: acnA.
(3) Isocitrate => 2-Oxoglutarate. Isocitrate + NADP+ <=> Oxalosuccinate + NADPH + H+ (R01899, EC 1.1.1.42). Catalysed by isocitrate dehydrogenase: icd (AYP1020_0975). Then: Oxalosuccinate <=> 2-Oxoglutarate + CO2 (R00268, EC 1.1.1.42). Catalysed by isocitrate dehydrogenase: icd. Alternatively: Isocitrate + NADP+ <=> 2-Oxoglutarate + CO2 + NADPH + H+ (R00267, EC 1.1.1.42). Catalysed by isocitrate dehydrogenase: icd.
(4) 2-Oxoglutarate + Enzyme N6-(lipoyl)lysine => [Dihydrolipoyllysine-residue succinyltransferase] S-succinyldihydrolipoyllysine. 2-Oxoglutarate + Thiamin diphosphate <=> 3-Carboxy-1-hydroxypropyl-ThPP + CO2 (R00621, EC 1.2.4.2). Catalysed by 2-oxoglutarate dehydrogenase E1 component: odhA (AYP1020_0724). Then: 3-Carboxy-1-hydroxypropyl-ThPP + Enzyme N6-(lipoyl)lysine <=> [Dihydrolipoyllysine-residue succinyltransferase] S-succinyldihydrolipoyllysine + Thiamin diphosphate (R03316, EC 1.2.4.2). Catalysed by 2-oxoglutarate dehydrogenase E1 component: odhA. Alternatively: 2-Oxoglutarate + Enzyme N6-(lipoyl)lysine <=> [Dihydrolipoyllysine-residue succinyltransferase] S-succinyldihydrolipoyllysine + CO2 (R01700, EC 1.2.4.2). Catalysed by 2-oxoglutarate dehydrogenase E1 component: odhA.
(5) [Dihydrolipoyllysine-residue succinyltransferase] S-succinyldihydrolipoyllysine <=> Succinyl-CoA + Enzyme N6-(dihydrolipoyl)lysine. Succinyl-CoA + Enzyme N6-(dihydrolipoyl)lysine <=> CoA + [Dihydrolipoyllysine-residue succinyltransferase] S-succinyldihydrolipoyllysine (R02570, EC 2.3.1.61). Catalysed by 2-oxoglutarate dehydrogenase E2 component (dihydrolipoamide succinyltransferase): odhB (AYP1020_0723).
(6) Enzyme N6-(dihydrolipoyl)lysine <=> Enzyme N6-(lipoyl)lysine. Enzyme N6-(dihydrolipoyl)lysine + NAD+ <=> Enzyme N6-(lipoyl)lysine + NADH + H+ (R07618, EC 1.8.1.4). Catalysed by dihydrolipoyl dehydrogenase: pdhD (AYP1020_0420), lpd3 (AYP1020_0817).
- Alternative to steps 4-5: 2-Oxoglutarate <=> Succinyl-CoA. 2 Reduced ferredoxin + Succinyl-CoA + CO2 + 2 H+ <=> 2 Oxidized ferredoxin + 2-Oxoglutarate + CoA (R01197, EC 1.2.7.11, 1.2.7.3). Catalysed by 2-oxoglutarate/2-oxoacid ferredoxin oxidoreductase subunit alpha: korA (AYP1020_0598); 2-oxoglutarate/2-oxoacid ferredoxin oxidoreductase subunit beta: korB (AYP1020_0599).
(7) Succinyl-CoA <=> Succinate. ATP + Succinate + CoA <=> ADP + Orthophosphate + Succinyl-CoA (R00405, EC 6.2.1.5). Catalysed by succinyl-CoA synthetase alpha subunit: sucD (AYP1020_0557); succinyl-CoA synthetase beta subunit: sucC (AYP1020_0556).
(8) Succinate <=> Fumarate. Quinone + Succinate <=> Hydroquinone + Fumarate (R02164, EC 1.3.5.1). Catalysed by succinate dehydrogenase flavoprotein subunit: frdA (AYP1020_0473); succinate dehydrogenase iron-sulfur subunit: frdB (AYP1020_0474); succinate dehydrogenase cytochrome b subunit: sdhC (AYP1020_0472).
(9) Fumarate <=> (S)-Malate. (S)-Malate <=> Fumarate + H2O (R01082, EC 4.2.1.2). Catalysed by fumarate hydratase, class II: fumC (AYP1020_1097).
(10) (S)-Malate => Oxaloacetate. (S)-Malate + NAD+ <=> Oxaloacetate + NADH + H+ (R00342, EC 1.1.1.37). Catalysed by malate dehydrogenase: mdh (AYP1020_0057). Alternatively: (S)-Malate + Quinone <=> Oxaloacetate + Hydroquinone (R00361, EC 1.1.5.4). Catalysed by malate dehydrogenase (quinone): mqo1 (AYP1020_1547), mqo2_1 (AYP1020_1782), mqo2_2 (AYP1020_1922).

Pyruvate oxidation, pyruvate => acetyl-CoA (module M00307, complete in this genome):
(1) Pyruvate + Thiamin diphosphate => 2-(alpha-Hydroxyethyl)thiamine diphosphate. Pyruvate + Thiamin diphosphate <=> 2-(alpha-Hydroxyethyl)thiamine diphosphate + CO2 (R00014, EC 1.2.4.1). Catalysed by pyruvate dehydrogenase E1 component subunit alpha: pdhA (AYP1020_0417); pyruvate dehydrogenase E1 component subunit beta: pdhB (AYP1020_0418).
(2) 2-(alpha-Hydroxyethyl)thiamine diphosphate + Enzyme N6-(lipoyl)lysine <=> [Dihydrolipoyllysine-residue acetyltransferase] S-acetyldihydrolipoyllysine + Thiamin diphosphate (R03270, EC 1.2.4.1). Catalysed by pyruvate dehydrogenase E1 component subunit alpha: pdhA; pyruvate dehydrogenase E1 component subunit beta: pdhB.
(3) [Dihydrolipoyllysine-residue acetyltransferase] S-acetyldihydrolipoyllysine <=> Acetyl-CoA + Enzyme N6-(dihydrolipoyl)lysine. Acetyl-CoA + Enzyme N6-(dihydrolipoyl)lysine <=> CoA + [Dihydrolipoyllysine-residue acetyltransferase] S-acetyldihydrolipoyllysine (R02569, EC 2.3.1.12). Catalysed by pyruvate dehydrogenase E2 component (dihydrolipoyllysine-residue acetyltransferase): pdhC_1 (AYP1020_0419).
- Alternative to steps 1-3: Pyruvate => Acetyl-CoA. Pyruvate + CoA + NAD+ <=> Acetyl-CoA + CO2 + NADH + H+ (R00209, EC 1.2.1.104). Catalysed by pyruvate dehydrogenase E1 component subunit alpha: pdhA; pyruvate dehydrogenase E1 component subunit beta: pdhB; dihydrolipoyl dehydrogenase: pdhD, lpd3; pyruvate dehydrogenase E2 component (dihydrolipoyllysine-residue acetyltransferase): pdhC_1. Alternatively: 2 Reduced ferredoxin + Acetyl-CoA + CO2 + 2 H+ <=> 2 Oxidized ferredoxin + Pyruvate + CoA (R01196, EC 1.2.7.11). Catalysed by 2-oxoglutarate/2-oxoacid ferredoxin oxidoreductase subunit alpha: korA; 2-oxoglutarate/2-oxoacid ferredoxin oxidoreductase subunit beta: korB.
(4) Enzyme N6-(dihydrolipoyl)lysine <=> Enzyme N6-(lipoyl)lysine. Reaction R07618 (pdhD, lpd3), as in step 6 of module M00009.

Further reactions:
- Oxaloacetate => Phosphoenolpyruvate. ATP + Oxaloacetate <=> ADP + Phosphoenolpyruvate + CO2 (R00341, EC 4.1.1.49). Catalysed by phosphoenolpyruvate carboxykinase (ATP): pckA (AYP1020_1063).
- Pyruvate => Oxaloacetate. ATP + Pyruvate + HCO3- <=> ADP + Orthophosphate + Oxaloacetate (R00344, EC 6.4.1.1). Catalysed by pyruvate carboxylase: cfiB_1 (AYP1020_0438).

Compounds on the reference map, across all species:
Pyruvate; Acetyl-CoA; 2-Oxoglutarate; Oxaloacetate; Succinate; Thiamin diphosphate; Phosphoenolpyruvate; Succinyl-CoA; Fumarate; (S)-Malate; Citrate; Isocitrate; cis-Aconitate; 2-(alpha-Hydroxyethyl)thiamine diphosphate; Oxalosuccinate; 3-Carboxy-1-hydroxypropyl-ThPP; Enzyme N6-(lipoyl)lysine; Enzyme N6-(dihydrolipoyl)lysine; [Dihydrolipoyllysine-residue succinyltransferase] S-succinyldihydrolipoyllysine; [Dihydrolipoyllysine-residue acetyltransferase] S-acetyldihydrolipoyllysine

Modules complete in this genome:
- Citrate cycle, first carbon oxidation, oxaloacetate => 2-oxoglutarate (M00010)
- Citrate cycle, second carbon oxidation, 2-oxoglutarate => oxaloacetate (M00011)
- Gluconeogenesis, oxaloacetate => fructose-6P (M00003)
- Citrate cycle (TCA cycle, Krebs cycle) (M00009)
- Pyruvate oxidation, pyruvate => acetyl-CoA (M00307)

Related pathways:
- Glycolysis / Gluconeogenesis; Fatty acid biosynthesis; Fatty acid degradation; Oxidative phosphorylation; Arginine biosynthesis; Alanine, aspartate and glutamate metabolism; Valine, leucine and isoleucine degradation; D-Amino acid metabolism; Glyoxylate and dicarboxylate metabolism
